Organism: Pediococcus argentinicus. Proteins placed by automatic annotation (unreviewed entries).

Sub-pathway: (S)-lactate from pyruvate
Step 1 of 1: L-lactate dehydrogenase (EC 1.1.1.27). Genes: ldh (IV88_GL001008, A0A0R2NDF6)
  (S)-lactate + NAD(+) = pyruvate + NADH + H(+) [RHEA:23444]

Pathway: pyruvate fermentation to lactate (fermentation) in Pediococcus argentinicus.
